Pathway: Phenylalanine, tyrosine and tryptophan biosynthesis - Corynebacterium belfantii
KEGG pathway cbel00400
Organism: Corynebacterium belfantii (Prokaryotes > Bacteria > Actinomycetota > Corynebacterium)
Derived from the reference map by orthology, which does not show that the pathway is active here.
Class: Metabolism > Amino acid metabolism

Shikimate pathway, phosphoenolpyruvate + erythrose-4P => chorismate (module M00022, complete in this genome):
Step 1: Phosphoenolpyruvate + D-Erythrose 4-phosphate => 2-Dehydro-3-deoxy-D-arabino-heptonate 7-phosphate. Phosphoenolpyruvate + D-Erythrose 4-phosphate + H2O <=> 2-Dehydro-3-deoxy-D-arabino-heptonate 7-phosphate + Orthophosphate (R01826, EC 2.5.1.54). Catalysed by 3-deoxy-7-phosphoheptulonate synthase: ABMV07_09045.
Step 2: 2-Dehydro-3-deoxy-D-arabino-heptonate 7-phosphate => 3-Dehydroquinate. 2-Dehydro-3-deoxy-D-arabino-heptonate 7-phosphate <=> 3-Dehydroquinate + Orthophosphate (R03083, EC 4.2.3.4). Catalysed by 3-dehydroquinate synthase: aroB (ABMV07_07485).
Step 3: 3-Dehydroquinate <=> 3-Dehydroshikimate. 3-Dehydroquinate <=> 3-Dehydroshikimate + H2O (R03084, EC 4.2.1.10). Catalysed by 3-dehydroquinate dehydratase II: aroQ (ABMV07_07480).
Step 4: 3-Dehydroshikimate <=> Shikimate. Shikimate + NADP+ <=> 3-Dehydroshikimate + NADPH + H+ (R02413, EC 1.1.1.25). Catalysed by shikimate dehydrogenase: ABMV07_05500.
Step 5: Shikimate => Shikimate 3-phosphate. ATP + Shikimate <=> ADP + Shikimate 3-phosphate (R02412, EC 2.7.1.71). Catalysed by shikimate kinase: ABMV07_07490.
Step 6: Shikimate 3-phosphate <=> 5-O-(1-Carboxyvinyl)-3-phosphoshikimate. Phosphoenolpyruvate + Shikimate 3-phosphate <=> Orthophosphate + 5-O-(1-Carboxyvinyl)-3-phosphoshikimate (R03460, EC 2.5.1.19). Catalysed by 3-phosphoshikimate 1-carboxyvinyltransferase: aroA (ABMV07_03575).
Step 7: 5-O-(1-Carboxyvinyl)-3-phosphoshikimate => Chorismate. 5-O-(1-Carboxyvinyl)-3-phosphoshikimate <=> Chorismate + Orthophosphate (R01714, EC 4.2.3.5). Catalysed by chorismate synthase: aroC (ABMV07_07495).

Tryptophan biosynthesis, chorismate => tryptophan (module M00023, complete in this genome):
Step 1: Chorismate => Anthranilate. Chorismate + Ammonia <=> Anthranilate + Pyruvate + H2O (R00985, EC 4.1.3.27). Catalysed by anthranilate synthase component I: ABMV07_13760; anthranilate synthase component II: ABMV07_13765. Alternatively: Chorismate + L-Glutamine <=> Anthranilate + Pyruvate + L-Glutamate (R00986, EC 4.1.3.27). Catalysed by anthranilate synthase component I: ABMV07_13760; anthranilate synthase component II: ABMV07_13765.
Step 2: Anthranilate <=> N-(5-Phospho-D-ribosyl)anthranilate. N-(5-Phospho-D-ribosyl)anthranilate + Diphosphate <=> Anthranilate + 5-Phospho-alpha-D-ribose 1-diphosphate (R01073, EC 2.4.2.18). Catalysed by anthranilate phosphoribosyltransferase: trpD (ABMV07_13770).
Step 3: N-(5-Phospho-D-ribosyl)anthranilate <=> 1-(2-Carboxyphenylamino)-1-deoxy-D-ribulose 5-phosphate (R03509, EC 5.3.1.24). Catalysed by indole-3-glycerol phosphate synthase / phosphoribosylanthranilate isomerase: trpCF (ABMV07_13775); phosphoribosyl isomerase A: priA (ABMV07_08765).
Step 4: 1-(2-Carboxyphenylamino)-1-deoxy-D-ribulose 5-phosphate <=> Indoleglycerol phosphate. 1-(2-Carboxyphenylamino)-1-deoxy-D-ribulose 5-phosphate <=> Indoleglycerol phosphate + CO2 + H2O (R03508, EC 4.1.1.48). Catalysed by indole-3-glycerol phosphate synthase: trpC (ABMV07_08740); indole-3-glycerol phosphate synthase / phosphoribosylanthranilate isomerase: trpCF.
Step 5: Indoleglycerol phosphate <=> L-Tryptophan. L-Serine + Indoleglycerol phosphate <=> L-Tryptophan + D-Glyceraldehyde 3-phosphate + H2O (R02722, EC 4.2.1.20). Catalysed by tryptophan synthase alpha chain: trpA (ABMV07_13800); tryptophan synthase beta chain: trpB (ABMV07_13755), trpB (ABMV07_13795).

Phenylalanine biosynthesis, chorismate => phenylpyruvate => phenylalanine (module M00024, partly present):
Step 1: Chorismate <=> Prephenate (R01715, EC 5.4.99.5). Catalysed by chorismate mutase: ABMV07_04660.
Step 2: Prephenate => Phenylpyruvate. Prephenate <=> Phenylpyruvate + H2O + CO2 (R01373, EC 4.2.1.51). Catalysed by prephenate dehydratase: pheA (ABMV07_12875).
Step 3: Phenylpyruvate <=> L-Phenylalanine. L-Phenylalanine + 2-Oxoglutarate <=> Phenylpyruvate + L-Glutamate (R00694, EC 2.6.1.9). Catalysed by histidinol-phosphate aminotransferase: ABMV07_00765, ABMV07_08790, cobC (ABMV07_09340).

Tyrosine biosynthesis, chorismate => HPP => tyrosine (module M00025, partly present):
Step 1: Chorismate <=> Prephenate. Reaction R01715 (ABMV07_04660), as in step 1 of module M00024.
Step 2: Prephenate <=> 3-(4-Hydroxyphenyl)pyruvate. Prephenate + NAD+ <=> 3-(4-Hydroxyphenyl)pyruvate + CO2 + NADH + H+ (R01728, EC 1.3.1.12). Catalysed by prephenate dehydrogenase: ABMV07_01100.
Step 3: 3-(4-Hydroxyphenyl)pyruvate <=> L-Tyrosine. L-Tyrosine + 2-Oxoglutarate <=> 3-(4-Hydroxyphenyl)pyruvate + L-Glutamate (R00734, EC 2.6.1.9). Catalysed by histidinol-phosphate aminotransferase: ABMV07_00765, ABMV07_08790, cobC.

Further reactions:
  L-Arogenate => L-Phenylalanine. L-Arogenate <=> L-Phenylalanine + H2O + CO2 (R00691, EC 4.2.1.51). Catalysed by prephenate dehydratase: pheA.
  Indoleglycerol phosphate <=> Indole. Indoleglycerol phosphate <=> Indole + D-Glyceraldehyde 3-phosphate (R02340, EC 4.2.1.20). Catalysed by tryptophan synthase alpha chain: trpA; tryptophan synthase beta chain: trpB.
  Indole => L-Tryptophan. L-Serine + Indole <=> L-Tryptophan + H2O (R00674, EC 4.2.1.20). Catalysed by tryptophan synthase alpha chain: trpA; tryptophan synthase beta chain: trpB.

Modules complete in this genome:
  Shikimate pathway, phosphoenolpyruvate + erythrose-4P => chorismate (M00022)
  Tryptophan biosynthesis, chorismate => tryptophan (M00023)
